Organism: Homo sapiens

Predicted complexes listed under this subunit:
PLOD2, [this subunit] [hu.MAP3]
AKR1B1, [this subunit] [hu.MAP2]
ZNF276, [this subunit] [hu.MAP3]
ECHDC3, [this subunit] [hu.MAP3]
SERPINB6, ARF5, [this subunit] [hu.MAP]
ZNF276, ECHDC3, [this subunit] [hu.MAP3]
SLC10A1, ZNF276, [this subunit] [hu.MAP3]
PLOD2, SLC10A1, ZNF276, [this subunit] [hu.MAP3]
RASGRP1, ADPGK, RAB11FIP5, [this subunit], ABCB8 [Havugimana2012]

Subunit: LDHAL6B